One subsystem of EMBL GEMs Lentibacillus amyloliquefaciens LAM0015, a genome-scale metabolic model of Lentibacillus amyloliquefaciens LAM0015: 4 reactions and 5 genes.
The model file names no subsystems; reactions are grouped by the subsystem or pathway that their identifiers have in BiGG, VMH, KEGG or MetaCyc, so a group may be only a fragment of its pathway.

- ATP + L-Glutamate + Ammonium → ADP + L-Glutamine + H+ + Phosphate in the cytosol. Glutamine synthetase (EC 6.3.1.2), encoded by WP_068441736.1.
- L-Glutamine + H2O → L-Glutamate + Ammonium in the cytosol. Glutaminase (EC 6.3.5.5), encoded by WP_068445337.1.
- L-Glutamate + H2O + Nicotinamide adenine dinucleotide → 2-Oxoglutarate + H+ + Nicotinamide adenine dinucleotide - reduced + Ammonium in the cytosol. Glutamate dehydrogenase  NAD (EC 1.4.1.4), encoded by WP_068440550.1 or WP_068442591.1.
- L-Glutamate + H2O + Nicotinamide adenine dinucleotide phosphate ⇌ 2-Oxoglutarate + H+ + Nicotinamide adenine dinucleotide phosphate - reduced + Ammonium in the cytosol. Glutamate dehydrogenase (NADP) (EC 1.4.1.4), encoded by WP_068446487.1.

Genes: WP_068441736.1, WP_068440550.1, WP_068442591.1, WP_068446487.1, WP_068445337.1

Subsystem: Glutamate metabolism